Glyoxylate cycle in Cannabis sativa

Class: Carbohydrate metabolism. Proteins placed by automatic annotation (unreviewed entries).

Sub-pathway: (S)-malate from isocitrate
Step 1 of 2: isocitrate lyase (EC 4.1.3.1). Genes: G4B88_018583 (A0A7J6HGJ1), evm.TU.10.1503 (A0A803QJY2)
  D-threo-isocitrate = glyoxylate + succinate [RHEA:13245]
Step 2 of 2: malate synthase (EC 2.3.3.9). Genes: G4B88_007016 (A0A7J6FNP6), G4B88_004560 (A0A7J6G4N6), evm.TU.08.1961 (A0A803QAC4)
  glyoxylate + acetyl-CoA + H2O = (S)-malate + CoA + H(+) [RHEA:18181]

Not placed at a step:
Other members. Genes: novel_gene_1835_5bd9a17a (A0A803R029)
